Pathway: Glyoxylate and dicarboxylate metabolism - Brevundimonas sp. AJA228-03
KEGG pathway brea00630
Organism: Brevundimonas sp. AJA228-03 (Prokaryotes > Bacteria > Alphaproteobacteria > Brevundimonas)
Genes are placed on KEGG's reference pathway by orthology. The organism may not use every step.
Class: Metabolism > Carbohydrate metabolism

## Glyoxylate cycle (module M00012, complete in this genome)
1) Acetyl-CoA + Oxaloacetate <=> Citrate. Citrate + CoA <=> Acetyl-CoA + H2O + Oxaloacetate (R00351, EC 2.3.3.1). Catalysed by citrate synthase: gltA (HZ989_10220), HZ989_15105.
2) Citrate <=> cis-Aconitate. Citrate <=> cis-Aconitate + H2O (R01325, EC 4.2.1.3). Catalysed by aconitate hydratase: acnA (HZ989_00860).
3) cis-Aconitate <=> Isocitrate. Isocitrate <=> cis-Aconitate + H2O (R01900, EC 4.2.1.3). Catalysed by aconitate hydratase: acnA.
4) Isocitrate => Glyoxylate. Isocitrate <=> Succinate + Glyoxylate (R00479, EC 4.1.3.1). Catalysed by isocitrate/methylisocitrate lyase: aceA (HZ989_07735).
5) Acetyl-CoA + Glyoxylate <=> (S)-Malate. (S)-Malate + CoA <=> Acetyl-CoA + H2O + Glyoxylate (R00472, EC 2.3.3.9). Catalysed by malate synthase: HZ989_00345.
6) (S)-Malate <=> Oxaloacetate. (S)-Malate + NAD+ <=> Oxaloacetate + NADH + H+ (R00342, EC 1.1.1.37). Catalysed by malate dehydrogenase: mdh (HZ989_02735).

## Propanoyl-CoA metabolism, propanoyl-CoA => succinyl-CoA (module M00741, complete in this genome)
1) Propanoyl-CoA => (S)-Methylmalonyl-CoA. ATP + Propanoyl-CoA + HCO3- <=> ADP + Orthophosphate + (S)-Methylmalonyl-CoA (R01859, EC 6.4.1.3). Catalysed by propionyl-CoA carboxylase alpha subunit: HZ989_12775; propionyl-CoA carboxylase beta subunit: HZ989_12790.
2) (S)-Methylmalonyl-CoA => (R)-Methylmalonyl-CoA. (R)-Methylmalonyl-CoA <=> (S)-Methylmalonyl-CoA (R02765, EC 5.1.99.1). Catalysed by methylmalonyl-CoA/ethylmalonyl-CoA epimerase: mce (HZ989_09960).
3) (R)-Methylmalonyl-CoA <=> Succinyl-CoA (R00833, EC 5.4.99.2). Catalysed by methylmalonyl-CoA mutase: scpA (HZ989_00080), HZ989_00085.

## Ethylmalonyl pathway (module M00373, partly present)
1) Acetyl-CoA => Acetoacetyl-CoA. 2 Acetyl-CoA <=> CoA + Acetoacetyl-CoA (R00238, EC 2.3.1.9). Catalysed by acetyl-CoA C-acetyltransferase: HZ989_00530, HZ989_01070, HZ989_08415, HZ989_08450, HZ989_12425.
2) Acetoacetyl-CoA => (R)-3-Hydroxybutanoyl-CoA. (R)-3-Hydroxybutanoyl-CoA + NADP+ <=> Acetoacetyl-CoA + NADPH + H+ (R01977, EC 1.1.1.36). Catalysed by acetoacetyl-CoA reductase: phbB (HZ989_14900).
3) (R)-3-Hydroxybutanoyl-CoA => Crotonoyl-CoA. (R)-3-Hydroxybutanoyl-CoA <=> Crotonoyl-CoA + H2O (R03027, EC 4.2.1.55). Catalysed by 3-hydroxybutyryl-CoA dehydratase: HZ989_10690.
4) Crotonoyl-CoA => (2S)-Ethylmalonyl-CoA. Reaction R09291. No gene is listed for this step.
5) (2S)-Ethylmalonyl-CoA <=> (2R)-Ethylmalonyl-CoA (R09979, EC 5.1.99.1). Catalysed by methylmalonyl-CoA/ethylmalonyl-CoA epimerase: mce.
6) (2R)-Ethylmalonyl-CoA => (2S)-Methylsuccinyl-CoA. Reaction R09292. No gene is listed for this step.
7) (2S)-Methylsuccinyl-CoA => 2-Methylfumaryl-CoA. Reaction R09293. No gene is listed for this step.
8) 2-Methylfumaryl-CoA => L-erythro-3-Methylmalyl-CoA. Reaction R05076. No gene is listed for this step.
9) L-erythro-3-Methylmalyl-CoA => Propanoyl-CoA + Glyoxylate. Reaction R00934. No gene is listed for this step.
10) Glyoxylate <=> L-Malyl-CoA. Reaction R00473. No gene is listed for this step.
11) L-Malyl-CoA => (S)-Malate. Reaction R10612. No gene is listed for this step.
12) From the product of step 9: Propanoyl-CoA => (S)-Methylmalonyl-CoA. Reaction R01859 (HZ989_12775, HZ989_12790), as in step 1 of module M00741.
13) (S)-Methylmalonyl-CoA => (R)-Methylmalonyl-CoA. Reaction R02765 (mce), as in step 2 of module M00741.
14) (R)-Methylmalonyl-CoA => Succinyl-CoA. Reaction R00833 (scpA, HZ989_00085), as in step 3 of module M00741.

## Further reactions
- 2-Phosphoglycolate => Glycolate. 2-Phosphoglycolate + H2O <=> Glycolate + Orthophosphate (R01334, EC 3.1.3.18). Catalysed by phosphoglycolate phosphatase: HZ989_06755, HZ989_06805.
- Glycine => L-Serine. 5,10-Methylenetetrahydrofolate + Glycine + H2O <=> Tetrahydrofolate + L-Serine (R00945, EC 2.1.2.1). Catalysed by glycine hydroxymethyltransferase: HZ989_09570.
- Hydroxypyruvate => D-Glycerate. D-Glycerate + NAD+ <=> Hydroxypyruvate + NADH + H+ (R01388, EC 1.1.1.26). Catalysed by glyoxylate reductase: HZ989_03590.
- Glycine => Ammonia. Glycine + Tetrahydrofolate + NAD+ <=> 5,10-Methylenetetrahydrofolate + Ammonia + CO2 + NADH + H+ (R01221, EC 1.4.1.27). Catalysed by glycine cleavage system P protein (glycine dehydrogenase) subunit 1: gcvPA (HZ989_12735); glycine cleavage system P protein (glycine dehydrogenase) subunit 2: gcvPB (HZ989_12730); dihydrolipoyl dehydrogenase: lpdA (HZ989_01630), lpdA (HZ989_02950), lpdA (HZ989_08530), lpdA (HZ989_10105); glycine cleavage system T protein (aminomethyltransferase): gcvT (HZ989_12745); glycine cleavage system H protein: gcvH (HZ989_12740).
- Glycolate <=> Glyoxylate. Glycolate + NAD+ <=> Glyoxylate + NADH + H+ (R00717, EC 1.1.1.26). Catalysed by glyoxylate reductase: HZ989_03590.
- L-Glutamate => L-Glutamine. ATP + L-Glutamate + Ammonia <=> ADP + Orthophosphate + L-Glutamine (R00253, EC 6.3.1.2). Catalysed by glutamine synthetase: glnA (HZ989_11770).
- Acetate => Acetyl-CoA. ATP + Acetate + CoA <=> AMP + Diphosphate + Acetyl-CoA (R00235, EC 6.2.1.1). Catalysed by acetyl-CoA synthetase: acs (HZ989_06160).
- 4-Hydroxy-2-oxoglutarate <=> Pyruvate + Glyoxylate (R00470, EC 4.1.3.42). Catalysed by 2-dehydro-3-deoxyphosphogluconate aldolase / (4S)-4-hydroxy-2-oxoglutarate aldolase: HZ989_14745.

## Compounds on the reference map, across all species
Oxygen; CO2; Ammonia; Pyruvate; Acetyl-CoA; L-Glutamate; 2-Oxoglutarate; Hydrogen peroxide; Acetate; Oxaloacetate; Glycine; Succinate; Glyoxylate; Formate; L-Glutamine; L-Serine; Succinyl-CoA; Propanoyl-CoA; Glycerone phosphate; Butanoyl-CoA; (S)-Malate; Citrate; Glycolate; Hydroxypyruvate; 3-Phospho-D-glycerate; Oxalate; D-Glycerate; Glycolaldehyde; Isocitrate; Oxalyl-CoA; Acetoacetyl-CoA; cis-Aconitate; meso-Tartaric acid; 2-Phospho-D-glycerate; (S)-Methylmalonyl-CoA; Formyl-CoA; Crotonoyl-CoA; Pentanoyl-CoA; (R,R)-Tartaric acid; Dihydroxyfumarate; 2-Phosphoglycolate; 4-Hydroxy-2-oxoglutarate; 2-Hydroxy-3-oxopropanoate; D-Ribulose 1,5-bisphosphate; (R)-Methylmalonyl-CoA; Ethylene glycol; Mesaconate; 3-Ethylmalate; 3-Oxalomalate; 3-Propylmalate; Formyl phosphate; 2-Hydroxy-3-oxoadipate; 2-Hydroxy-3-oxosuccinate; trans-2,3-Epoxysuccinate; (R)-3-Hydroxybutanoyl-CoA; L-threo-3-Methylaspartate; L-Malyl-CoA; L-erythro-3-Methylmalyl-CoA; 2-Methylfumaryl-CoA; N-Formylderivatives; (2S)-Ethylmalonyl-CoA; (2S)-Methylsuccinyl-CoA; (2R)-Ethylmalonyl-CoA; D-Ribulose 1-phosphate

## Modules complete in this genome
- Glyoxylate cycle (M00012)
- Propanoyl-CoA metabolism, propanoyl-CoA => succinyl-CoA (M00741)
- Glycine cleavage system (M00621)

## Related pathways
- Glycolysis / Gluconeogenesis; Citrate cycle (TCA cycle); Pentose phosphate pathway; Ascorbate and aldarate metabolism; Fatty acid degradation; Purine metabolism; Alanine, aspartate and glutamate metabolism; Glycine, serine and threonine metabolism; Pyruvate metabolism; Carbon fixation by Calvin cycle; Vitamin B6 metabolism; Nitrogen metabolism
